L-lysine degradation via saccharopine pathway in Rubripirellula lacrimiformis

Class: Amino-acid degradation. Proteins placed by automatic annotation (unreviewed entries).

Sub-pathway: glutaryl-CoA from L-lysine
Step 6 of 6: dihydrolipoyllysine-residue succinyltransferase (EC 2.3.1.61). Genes: sucB (K227x_43340, A0A517NFR8)
  N(6)-[(R)-dihydrolipoyl]-L-lysyl-[protein] + succinyl-CoA = N(6)-[(R)-S(8)-succinyldihydrolipoyl]-L-lysyl-[protein] + CoA [RHEA:15213]
